AGORA2 Methanobrevibacter ruminantium M1: CoA synthesis
Organism: Methanobrevibacter ruminantium M1
8 reactions and 6 genes.
Reactions are grouped by the subsystem they have in other AGORA2 strains.

1. acyl-carrier protein synthase, EC 2.7.8.7
   apoprotein + Coenzyme A => acyl carrier protein + proton + adenosine 3,5-bismonophosphate(4-)  (cytoplasm)

2. 2 dehydropantoate 2 reductase, EC 1.1.1.169
   2-Dehydropantoate + proton + Nicotinamide adenine dinucleotide phosphate - reduced <=> Nicotinamide adenine dinucleotide phosphate + (R)-Pantoate  (cytoplasm)
   Genes: g.224117.CDS.2194 or g.224117.CDS.1001 or g.224117.CDS.1001

3. Pantothenate Kinase, EC 2.7.1.33
   ATP + (R)-Pantothenate => D-4-Phosphopantothenate + ADP + proton  (cytoplasm)
   Genes: g.224117.CDS.1245

4. Phosphopantothenate-Cysteine Ligase, EC 6.3.2.-, 6.3.2.5
   D-4-Phosphopantothenate + ATP + L-cysteine => N-((R)-4-Phosphopantothenoyl)-L-cysteine + AMP + proton + Diphosphate  (cytoplasm)
   Genes: g.224117.CDS.1975

5. Phosphopantothenoylcysteine Decarboxylase, EC 4.1.1.36
   N-((R)-4-Phosphopantothenoyl)-L-cysteine + proton => Carbon dioxide + Pantetheine 4-phosphate  (cytoplasm)
   Genes: g.224117.CDS.1975 and g.224117.CDS.1975

6. Phosphopantetheine Adenylyltransferase (Ec 2.7.7.3)
   ATP + proton + Pantetheine 4-phosphate => Dephospho-CoA + Diphosphate  (cytoplasm)
   Genes: g.224117.CDS.505

7. Dephospho Coenzyme A Kinase, EC 2.7.1.24
   ATP + Dephospho-CoA => ADP + Coenzyme A + proton  (cytoplasm)
   Genes: g.224117.CDS.1306

8. (R)-4-Phosphopantothenate:L-Cysteine Ligase Ec:6.3.2.5
   D-4-Phosphopantothenate + CTP + L-cysteine => N-((R)-4-Phosphopantothenoyl)-L-cysteine + CMP + proton + Diphosphate  (cytoplasm)
   Genes: g.224117.CDS.1975